One subsystem of Hypericibacter-adhaerens (paromita98/RECONSTRUCTION-OF-GENOME-SCALE-METABOLIC-MODEL), a genome-scale metabolic model of Hypericibacter adhaerens: 11 reactions and 4 genes.

- NADP + Hydrouracil <=> H+ + NADPH + Uracil in the cytosol. 5,6-Dihydrouracil:NADP+ oxidoreductase (EC 1.3.1.2), no gene assigned.
- NADP + Dihydrothymine <=> H+ + NADPH + Thymine in the cytosol. 5,6-Dihydrothymine:NADP+ oxidoreductase (EC 1.3.1.2), no gene assigned.
- H2O + Hydrouracil => H+ + 3-Ureidopropanoate in the cytosol. 5,6-Dihydrouracil amidohydrolase (EC 3.5.2.2), encoded by NZ_CP042582_1_2232293_2230923.
- H2O + 2 H+ + 3-Ureidopropanoate => CO2 + NH3 + beta-Alanine in the cytosol. N-Carbamoyl-beta-alanine amidohydrolase (EC 3.5.1.6), encoded by NZ_CP042582_1_1996588_1995722 or NZ_CP042582_1_4542310_4541108 or NZ_CP042582_1_557395_556553.
- H2O + Dihydrothymine <=> H+ + 3-Ureidoisobutyrate in the cytosol. 5,6-Dihydrothymine amidohydrolase (EC 3.5.2.2), encoded by NZ_CP042582_1_2232293_2230923.
- H2O + 2 H+ + 3-Ureidoisobutyrate => CO2 + NH3 + 3-Aminoisobutanoate in the cytosol. 3-Ureidoisobutyrate amidohydrolase (EC 3.5.1.6), encoded by NZ_CP042582_1_1996588_1995722 or NZ_CP042582_1_4542310_4541108 or NZ_CP042582_1_557395_556553.
- H2O + 2 H+ + 3-Ureidoisobutyrate => CO2 + NH3 + D-3-Amino-isobutanoate in the cytosol. 3-Ureidoisobutyrate amidohydrolase (EC 3.5.1.6), encoded by NZ_CP042582_1_1996588_1995722 or NZ_CP042582_1_4542310_4541108 or NZ_CP042582_1_557395_556553.
- H2O + 2 H+ + 3-Ureidoisobutyrate => CO2 + NH3 + L-3-Amino-isobutyrate in the cytosol. 3-Ureidoisobutyrate amidohydrolase (EC 3.5.1.6), encoded by NZ_CP042582_1_1996588_1995722 or NZ_CP042582_1_4542310_4541108 or NZ_CP042582_1_557395_556553.
- H+ + NADPH + 5-FU <=> NADP + 5-Fluorodihydrouracil in the cytosol. 5,6-dihydro-5-fluorouracil:NADP+ 5-oxidoreductase (EC 1.3.1.2), no gene assigned.
- H2O + 5-Fluorodihydrouracil <=> H+ + 2-Fluoro-3-ureidopropionic acid in the cytosol. 5,6-dihydro-5-fluorouracil amidohydrolase (EC 3.5.2.2), encoded by NZ_CP042582_1_2232293_2230923.
- H2O + 2 H+ + 2-Fluoro-3-ureidopropionic acid => CO2 + NH3 + alpha-Fluoro-beta-alanine in the cytosol. alpha-fluoro-beta-ureidopropionic acid amidohydrolase (EC 3.5.1.6), encoded by NZ_CP042582_1_1996588_1995722 or NZ_CP042582_1_4542310_4541108 or NZ_CP042582_1_557395_556553.

Genes: NZ_CP042582_1_1996588_1995722, NZ_CP042582_1_4542310_4541108, NZ_CP042582_1_557395_556553, NZ_CP042582_1_2232293_2230923

Subsystem: thymine degradation